Pyruvate fermentation to lactate in Bos indicus

Class: Fermentation. Proteins placed by automatic annotation (unreviewed entries).

Sub-pathway: (S)-lactate from pyruvate
Step 1 of 1: L-lactate dehydrogenase (EC 1.1.1.27). Genes: LOC109554446 (A0A6P5B0W1), LOC109554479 (A0A6P5BD85), LDHB (A0A6P5BUW5)
  (S)-lactate + NAD(+) = pyruvate + NADH + H(+) [RHEA:23444]
